One subsystem of EMBL GEMs Flavobacterium frigoris DSM 15719, a genome-scale metabolic model of Flavobacterium frigoris DSM 15719: 52 reactions and 26 genes.
The model file names no subsystems; reactions are grouped by the subsystem or pathway that their identifiers have in BiGG, VMH, KEGG or MetaCyc, so a group may be only a fragment of its pathway.

- Butanoyl-CoA + FAD <-> Crotonoyl-CoA + FADH2 in the cytosol. Acyl-CoA dehydrogenase (butanoyl-CoA) (EC 1.3.99.3), encoded by WP_074724592.1.
- (S)-3-Hydroxybutanoyl-CoA <-> Crotonoyl-CoA + H2O in the cytosol. 3-hydroxyacyl-CoA dehydratase (3-hydroxybutanoyl-CoA) (EC 4.2.1.55), encoded by WP_074720202.1 or WP_074723336.1.
- FAD + Hexanoyl-CoA (n-C6:0CoA) <-> FADH2 + Trans-Hex-2-enoyl-CoA in the cytosol. Acyl-CoA dehydrogenase (hexanoyl-CoA) (EC 1.3.99.3), encoded by WP_074724592.1.
- (S)-3-Hydroxyhexanoyl-CoA <-> H2O + Trans-Hex-2-enoyl-CoA in the cytosol. 3-hydroxyacyl-CoA dehydratase (3-hydroxyhexanoyl-CoA) (EC 4.2.1.74), encoded by WP_074720202.1 or WP_074720752.1 or WP_074723336.1.
- FAD + Octanoyl-CoA (n-C8:0CoA) <-> FADH2 + Trans-Oct-2-enoyl-CoA in the cytosol. Acyl-CoA dehydrogenase (octanoyl-CoA) (EC 1.3.99.3), encoded by WP_074724592.1.
- (S)-3-Hydroxyoctanoyl-CoA <-> H2O + Trans-Oct-2-enoyl-CoA in the cytosol. 3-hydroxyacyl-CoA dehydratase (3-hydroxyoctanoyl-CoA) (EC 4.2.1.74), encoded by WP_074720202.1 or WP_074720752.1 or WP_074723336.1.
- Dodecanoyl-CoA (n-C12:0CoA) + FAD -> Trans-Dodec-2-enoyl-CoA + FADH2 in the cytosol. Acyl-CoA dehydrogenase (dodecanoyl-CoA) (EC 1.3.99.3), encoded by WP_074724592.1.
- (S)-3-Hydroxydodecanoyl-CoA <-> Trans-Dodec-2-enoyl-CoA + H2O in the cytosol. 3-hydroxyacyl-CoA dehydratase (3-hydroxydodecanoyl-CoA) (EC 4.2.1.74), encoded by WP_074720202.1 or WP_074723336.1.
- FAD + Tetradecanoyl-CoA (n-C14:0CoA) <-> FADH2 + Trans-Tetradec-2-enoyl-CoA in the cytosol. Acyl-CoA dehydrogenase (tetradecanoyl-CoA) (EC 1.3.99.3), encoded by WP_074724592.1.
- Tetradecenoyl-CoA (n-C14:1CoA) <-> Trans-Tetradec-2-enoyl-CoA in the cytosol. 3-cis-2-trans-enoyl-CoA isomerase (EC 5.3.3.8), encoded by WP_074720202.1 or WP_074723336.1.
- (S)-3-Hydroxytetradecanoyl-CoA <-> H2O + Trans-Tetradec-2-enoyl-CoA in the cytosol. 3-hydroxyacyl-CoA dehydratase (3-hydroxytetradecanoyl-CoA) (EC 4.2.1.74), encoded by WP_074720202.1 or WP_074720752.1 or WP_074723336.1.
- FAD + Stearoyl-CoA (n-C18:0CoA) <-> FADH2 + Trans-Octadec-2-enoyl-CoA in the cytosol. Acyl-CoA dehydrogenase (octadecanoyl-CoA), encoded by WP_074724592.1.
- Octadecenoyl-CoA (n-C18:1CoA) <-> Trans-Octadec-2-enoyl-CoA in the cytosol. 3-cis-2-trans-enoyl-CoA isomerase (EC 5.3.3.8), encoded by WP_074720202.1 or WP_074723336.1.
- (S)-3-Hydroxyoctadecanoyl-CoA <-> H2O + Trans-Octadec-2-enoyl-CoA in the cytosol. 3-hydroxyacyl-CoA dehydratase (3-hydroxyoctadecanoyl-CoA) (EC 4.2.1.134), encoded by WP_074720202.1 or WP_074723336.1.
- Hexadecenoyl-CoA (n-C16:1CoA) <-> Trans-Hexadec-2-enoyl-CoA in the cytosol. 3-cis-2-trans-enoyl-CoA isomerase (EC 5.3.3.8), encoded by WP_074720202.1 or WP_074723336.1.
- FAD + Palmitoyl-CoA (n-C16:0CoA) <-> FADH2 + Trans-Hexadec-2-enoyl-CoA in the cytosol. Acyl-CoA dehydrogenase (hexadecanoyl-CoA) (EC 1.3.99.3), encoded by WP_074724592.1.
- (S)-3-Hydroxyhexadecanoyl-CoA <-> H2O + Trans-Hexadec-2-enoyl-CoA in the cytosol. 3-hydroxyacyl-CoA dehydratase (3-hydroxyhexadecanoyl-CoA) (EC 4.2.1.74), encoded by WP_074720202.1 or WP_074720752.1 or WP_074723336.1.
- 2 Acetyl-CoA <-> Acetoacetyl-CoA + CoA in the cytosol. Acetyl-CoA C-acetyltransferase (EC 2.3.1.9), encoded by WP_074722433.1 or WP_074723050.1 or WP_074724139.1.
- Acetoacetyl-CoA + H+ + NADH <-> (S)-3-Hydroxybutanoyl-CoA + NAD+ in the cytosol. 3-hydroxyacyl-CoA dehydrogenase (acetoacetyl-CoA) (EC 1.1.1.35), encoded by WP_074723336.1 or WP_074723673.1.
- (S)-3-Hydroxybutanoyl-CoA + NAD+ -> Acetoacetyl-CoA + H+ + NADH in the cytosol. 3-hydroxyacyl-CoA dehydrogenase (acetoacetyl-CoA) (EC 1.1.1.35), encoded by WP_074723336.1.
- Acetyl-CoA + Butanoyl-CoA <-> 3-Oxohexanoyl-CoA + CoA in the cytosol. Acetyl-CoA C-acyltransferase (butanoyl-CoA) (r) (EC 2.3.1.9), encoded by WP_074723050.1 or WP_074724139.1.
- 3-Oxohexanoyl-CoA + H+ + NADH <-> (S)-3-Hydroxyhexanoyl-CoA + NAD+ in the cytosol. 3-hydroxyacyl-CoA dehydrogenase (3-oxohexanoyl-CoA) (EC 1.1.1.35), encoded by WP_074723049.1 or WP_074723336.1 or WP_074723673.1.
- (S)-3-Hydroxyhexanoyl-CoA + NAD+ -> 3-Oxohexanoyl-CoA + H+ + NADH in the cytosol. 3-hydroxyacyl-CoA dehydrogenase (3-oxohexanoyl-CoA) (EC 1.1.1.35), encoded by WP_074723336.1.
- Acetyl-CoA + Hexanoyl-CoA (n-C6:0CoA) <-> 3-Oxooctanoyl-CoA + CoA in the cytosol. Acetyl-CoA C-acyltransferase (hexanoyl-CoA) (r) (EC 2.3.1.9), encoded by WP_074723050.1 or WP_074724139.1.
- 3-Oxooctanoyl-CoA + H+ + NADH <-> (S)-3-Hydroxyoctanoyl-CoA + NAD+ in the cytosol. 3-hydroxyacyl-CoA dehydrogenase (3-oxooctanoyl-CoA) (EC 1.1.1.35), encoded by WP_074723049.1 or WP_074723336.1 or WP_074723673.1.
- (S)-3-Hydroxyoctanoyl-CoA + NAD+ -> 3-Oxooctanoyl-CoA + H+ + NADH in the cytosol. 3-hydroxyacyl-CoA dehydrogenase (3-oxooctanoyl-CoA) (EC 1.1.1.35), encoded by WP_074723336.1.
- Acetyl-CoA + Octanoyl-CoA (n-C8:0CoA) <-> 3-Oxodecanoyl-CoA + CoA in the cytosol. Acetyl-CoA C-acyltransferase (octanoyl-CoA) (r) (EC 2.3.1.9), encoded by WP_074723050.1 or WP_074724139.1.
- 3-Oxodecanoyl-CoA + H+ + NADH <-> (S)-3-Hydroxydecanoyl-CoA + NAD+ in the cytosol. 3-hydroxyacyl-CoA dehydrogenase (3-oxodecanoyl-CoA) (EC 1.1.1.35), encoded by WP_074723049.1 or WP_074723336.1 or WP_074723673.1.
- (S)-3-Hydroxydecanoyl-CoA <-> Trans-Dec-2-enoyl-CoA + H2O in the cytosol. 3-hydroxyacyl-CoA dehydratase (3-hydroxydecanoyl-CoA) (EC 4.2.1.74), encoded by WP_074720202.1 or WP_074720752.1 or WP_074723336.1.
- Decanoyl-CoA (n-C10:0CoA) + FAD <-> Trans-Dec-2-enoyl-CoA + FADH2 in the cytosol. Acyl-CoA dehydrogenase (decanoyl-CoA) (EC 1.3.99.3), encoded by WP_074724592.1.
- (S)-3-Hydroxydecanoyl-CoA + NAD+ -> 3-Oxodecanoyl-CoA + H+ + NADH in the cytosol. 3-hydroxyacyl-CoA dehydrogenase (3-oxodecanoyl-CoA) (EC 1.1.1.35), encoded by WP_074723336.1.
- 3-Oxododecanoyl-CoA + CoA -> Acetyl-CoA + Decanoyl-CoA (n-C10:0CoA) in the cytosol. Acetyl-CoA C-acyltransferase (decanoyl-CoA) (r) (EC 2.3.1.9), encoded by WP_074723050.1 or WP_074724139.1.
- Acetyl-CoA + Dodecanoyl-CoA (n-C12:0CoA) <-> 3-Oxotetradecanoyl-CoA + CoA in the cytosol. Acetyl-CoA C-acyltransferase (dodecanoyl-CoA) (r) (EC 2.3.1.9), encoded by WP_074723050.1 or WP_074724139.1.
- 3-Oxotetradecanoyl-CoA + H+ + NADH <-> (S)-3-Hydroxytetradecanoyl-CoA + NAD+ in the cytosol. 3-hydroxyacyl-CoA dehydrogenase (3-oxotetradecanoyl-CoA) (EC 1.1.1.35), encoded by WP_074723049.1 or WP_074723336.1 or WP_074723673.1.
- (S)-3-Hydroxytetradecanoyl-CoA + NAD+ -> 3-Oxotetradecanoyl-CoA + H+ + NADH in the cytosol. 3-hydroxyacyl-CoA dehydrogenase (3-oxotetradecanoyl-CoA) (EC 1.1.1.35), encoded by WP_074723336.1.
- Acetyl-CoA + Tetradecanoyl-CoA (n-C14:0CoA) <-> 3-Oxohexadecanoyl-CoA + CoA in the cytosol. Acetyl-CoA C-acyltransferase (tetradecanoyl-CoA) (r) (EC 2.3.1.9), encoded by WP_074723050.1 or WP_074724139.1.
- 3-Oxohexadecanoyl-CoA + H+ + NADH <-> (S)-3-Hydroxyhexadecanoyl-CoA + NAD+ in the cytosol. 3-hydroxyacyl-CoA dehydrogenase (3-oxohexadecanoyl-CoA) (EC 1.1.1.35), encoded by WP_074723049.1 or WP_074723336.1 or WP_074723673.1.
- (S)-3-Hydroxyhexadecanoyl-CoA + NAD+ -> 3-Oxohexadecanoyl-CoA + H+ + NADH in the cytosol. 3-hydroxyacyl-CoA dehydrogenase (3-oxohexadecanoyl-CoA) (EC 1.1.1.35), encoded by WP_074723336.1.
- 3-Oxooctadecanoyl-CoA + CoA <-> Acetyl-CoA + Palmitoyl-CoA (n-C16:0CoA) in the cytosol. Acetyl-CoA acyltransferase (hexadecanoyl-CoA), (r), encoded by WP_074724139.1.
- Acetyl-CoA + ATP + Bicarbonate -> ADP + H+ + Malonyl-CoA + Phosphate in the cytosol. Acetyl-CoA carboxylase (EC 6.4.1.2), encoded by (WP_074720723.1 and WP_074720725.1 and WP_074720946.1 and WP_074724673.1) or (WP_074720723.1 and WP_074720946.1 and WP_074723880.1 and WP_074724673.1).
- Acyl carrier protein + Malonyl-CoA <-> CoA + Malonyl-[acyl-carrier protein] in the cytosol. Malonyl-CoA-ACP transacylase (EC 2.3.1.86), encoded by WP_074721640.1.
- Acetyl-ACP + H+ + Malonyl-[acyl-carrier protein] -> Acyl carrier protein + Acetoacetyl-ACP + CO2 in the cytosol. Beta-ketoacyl-ACP synthase (EC 2.3.1.86), encoded by WP_074720649.1 or WP_074720721.1 or WP_074721091.1 or WP_074723310.1 or (WP_074720649.1 and WP_074724558.1).
- Acyl carrier protein + Acetyl-CoA <-> Acetyl-ACP + CoA in the cytosol. Acetyl-CoA ACP transacylase (EC 2.3.1.86), encoded by WP_074720649.1 or WP_074720721.1 or WP_074721091.1 or WP_074724386.1 or WP_074724558.1 or (WP_007137004.1 and WP_074724386.1).
- Acetyl-CoA + H+ + Malonyl-[acyl-carrier protein] -> Acetoacetyl-ACP + CO2 + CoA in the cytosol. Beta-ketoacyl-ACP synthase (2) (EC 2.3.1.180), encoded by WP_074720649.1 or WP_074720721.1 or WP_074724386.1 or (WP_074720649.1 and WP_074724558.1).
- Dodecanoyl-ACP (n-C12:0ACP) + 2 H+ + Malonyl-[acyl-carrier protein] + NADPH -> (R)-3-Hydroxytetradecanoyl-[acyl-carrier protein] + Acyl carrier protein + CO2 + NADP+ in the cytosol. 3-hydroxy-myristoyl-ACP synthesis, encoded by (WP_074720649.1 and WP_074723249.1) or (WP_074723249.1 and WP_074723310.1) or (WP_074720649.1 and WP_074723108.1 and WP_074724558.1) or (WP_074720649.1 and WP_074723249.1 and WP_074724558.1) or (WP_074720649.1 and WP_074724558.1 and WP_074724566.1).
- H+ + Malonyl-[acyl-carrier protein] -> Acetyl-ACP + CO2 in the cytosol. Malonyl-ACP decarboxylase (EC 4.1.1.87), encoded by WP_074720649.1 or WP_074720721.1 or WP_074723310.1.
- H2O + 0.02 CDPdiacylglycerol (E coli) -> CMP + 2 H+ + 0.02 Phosphatidate (E.coli) in the cytosol. CDP-Diacylglycerol pyrophostatase (Ecoli), no gene assigned.
- CTP + H+ + 0.02 Phosphatidate (E.coli) <-> Diphosphate + 0.02 CDPdiacylglycerol (E coli) in the cytosol. CDP-Diacylglycerol synthetase (Ecoli), encoded by WP_074722871.1.
- 3-Oxododecanoyl-CoA + H+ + NADH <-> (S)-3-Hydroxydodecanoyl-CoA + NAD+ in the cytosol. 3-hydroxyacyl-CoA dehydrogenase (3-oxododecanoyl-CoA) (EC 1.1.1.35), encoded by WP_074723049.1 or WP_074723336.1 or WP_074723673.1.
- (S)-3-Hydroxydodecanoyl-CoA + NAD+ -> 3-Oxododecanoyl-CoA + H+ + NADH in the cytosol. 3-hydroxyacyl-CoA dehydrogenase (3-oxododecanoyl-CoA) (EC 1.1.1.35), encoded by WP_074723336.1.
- 3-Oxooctadecanoyl-CoA + H+ + NADH <-> (S)-3-Hydroxyoctadecanoyl-CoA + NAD+ in the cytosol. 3-hydroxyacyl-CoA dehydrogenase (3-oxooctadecanoyl-CoA), peroxisomal (EC 1.1.1.35), encoded by WP_074723336.1 or WP_074723673.1.
- (S)-3-Hydroxyoctadecanoyl-CoA + NAD+ -> 3-Oxooctadecanoyl-CoA + H+ + NADH in the cytosol. 3-hydroxyacyl-CoA dehydrogenase (3-oxooctadecanoyl-CoA) (EC 1.1.1.35), encoded by WP_074723336.1.

Subsystem: Membrane Lipid Metabolism